Organism: Zea mays
Source: MapMan bin assignment (MapMan store resource 537)

Genes assigned to this bin (1):
- LOC100192785 (5-formyltetrahydrofolate cyclo-ligase1)

MapMan bin: Coenzyme metabolism > tetrahydrofolate metabolism > tetrahydrofolate (THF) interconversions > 5,10-methenyl-THF synthetase
Identifier: 7.5.7.3
Parent bin: Coenzyme metabolism > tetrahydrofolate metabolism > tetrahydrofolate (THF) interconversions
